Organism: Brucella neotomae 5K33. Proteins placed by automatic annotation (unreviewed entries).

Sub-pathway: IMP from 5-formamido-1-(5-phospho-D-ribosyl)imidazole-4-carboxamide
Step 1 of 1: IMP cyclohydrolase (EC 3.5.4.10); phosphoribosylaminoimidazolecarboxamide formyltransferase (EC 2.1.2.3). Genes: purH (BANG_03168, A0A7U8KB04)
  IMP + H2O = 5-formamido-1-(5-phospho-D-ribosyl)imidazole-4-carboxamide [RHEA:18445]
  (6R)-10-formyltetrahydrofolate + 5-amino-1-(5-phospho-beta-D-ribosyl)imidazole-4-carboxamide = 5-formamido-1-(5-phospho-D-ribosyl)imidazole-4-carboxamide + (6S)-5,6,7,8-tetrahydrofolate [RHEA:22192]

Sub-pathway: N(1)-(5-phospho-D-ribosyl)glycinamide from 5-phospho-alpha-D-ribose 1-diphosphate
Step 1 of 2: amidophosphoribosyltransferase (EC 2.4.2.14). Genes: purF (BANG_00763, A0A7U8K8L4)
  5-phospho-beta-D-ribosylamine + L-glutamate + diphosphate = 5-phospho-alpha-D-ribose 1-diphosphate + L-glutamine + H2O [RHEA:14905]
Step 2 of 2: phosphoribosylamine--glycine ligase (EC 6.3.4.13). Genes: purD (BANG_00733, A0A7U8K8U9)
  5-phospho-beta-D-ribosylamine + glycine + ATP = N(1)-(5-phospho-beta-D-ribosyl)glycinamide + ADP + phosphate + H(+) [RHEA:17453]

Sub-pathway: N(2)-formyl-N(1)-(5-phospho-D-ribosyl)glycinamide from N(1)-(5-phospho-D-ribosyl)glycinamide (10-formyl THF route)
Step 1 of 1: phosphoribosylglycinamide formyltransferase 1 (EC 2.1.2.2). Genes: purN (BANG_01015, A0A7U8KAU3)
  N(1)-(5-phospho-beta-D-ribosyl)glycinamide + (6R)-10-formyltetrahydrofolate = N(2)-formyl-N(1)-(5-phospho-beta-D-ribosyl)glycinamide + (6S)-5,6,7,8-tetrahydrofolate + H(+) [RHEA:15053]

Sub-pathway: 5-amino-1-(5-phospho-D-ribosyl)imidazole from N(2)-formyl-N(1)-(5-phospho-D-ribosyl)glycinamide
Step 1 of 2: phosphoribosylformylglycinamidine synthase (EC 6.3.5.3). Genes: purS (BANG_01138, A0A7U8K9K9), purL (BANG_01134, A0A7U8K9Z4)
  N(2)-formyl-N(1)-(5-phospho-beta-D-ribosyl)glycinamide + L-glutamine + ATP + H2O = 2-formamido-N(1)-(5-O-phospho-beta-D-ribosyl)acetamidine + L-glutamate + ADP + phosphate + H(+) [RHEA:17129]
Step 1 of 2: phosphoribosylformylglycinamidine synthase (EC 6.3.5.3); glutaminase (EC 3.5.1.2). Genes: purQ (BANG_01137, A0A7U8KAD2)
  N(2)-formyl-N(1)-(5-phospho-beta-D-ribosyl)glycinamide + L-glutamine + ATP + H2O = 2-formamido-N(1)-(5-O-phospho-beta-D-ribosyl)acetamidine + L-glutamate + ADP + phosphate + H(+) [RHEA:17129]
  L-glutamine + H2O = L-glutamate + NH4(+) [RHEA:15889]
Step 2 of 2: phosphoribosylformylglycinamidine cyclo-ligase (EC 6.3.3.1). Genes: purM (BANG_01016, A0A7U8K913)
  2-formamido-N(1)-(5-O-phospho-beta-D-ribosyl)acetamidine + ATP = 5-amino-1-(5-phospho-beta-D-ribosyl)imidazole + ADP + phosphate + H(+) [RHEA:23032]

Sub-pathway: 5-amino-1-(5-phospho-D-ribosyl)imidazole-4-carboxylate from 5-amino-1-(5-phospho-D-ribosyl)imidazole (N5-CAIR route)
Step 1 of 2: 5-(carboxyamino)imidazole ribonucleotide synthase (EC 6.3.4.18). Genes: purK (BANG_03105, A0A7U8PYD9)
  5-amino-1-(5-phospho-beta-D-ribosyl)imidazole + hydrogencarbonate + ATP = 5-carboxyamino-1-(5-phospho-D-ribosyl)imidazole + ADP + phosphate + 2 H(+) [RHEA:19317]
Step 2 of 2: 5-(carboxyamino)imidazole ribonucleotide mutase (EC 5.4.99.18). Genes: purE (BANG_03104, A0A7U8PXD7)
  5-carboxyamino-1-(5-phospho-D-ribosyl)imidazole + H(+) = 5-amino-1-(5-phospho-D-ribosyl)imidazole-4-carboxylate [RHEA:13193]

Sub-pathway: 5-amino-1-(5-phospho-D-ribosyl)imidazole-4-carboxamide from 5-amino-1-(5-phospho-D-ribosyl)imidazole-4-carboxylate
Step 1 of 2: phosphoribosylaminoimidazolesuccinocarboxamide synthase (EC 6.3.2.6). Genes: purC (BANG_01139, A0A7U8K9A6)
  5-amino-1-(5-phospho-D-ribosyl)imidazole-4-carboxylate + L-aspartate + ATP = (2S)-2-[5-amino-1-(5-phospho-beta-D-ribosyl)imidazole-4-carboxamido]succinate + ADP + phosphate + 2 H(+) [RHEA:22628]
Step 2 of 2: adenylosuccinate lyase (EC 4.3.2.2). Genes: BANG_01144 (A0A7U8PWL5)
  (2S)-2-[5-amino-1-(5-phospho-beta-D-ribosyl)imidazole-4-carboxamido]succinate = 5-amino-1-(5-phospho-beta-D-ribosyl)imidazole-4-carboxamide + fumarate [RHEA:23920]
  N(6)-(1,2-dicarboxyethyl)-AMP = fumarate + AMP [RHEA:16853]

Sub-pathway: formate from 10-formyl-5,6,7,8-tetrahydrofolate
Step 1 of 1: formyltetrahydrofolate deformylase (EC 3.5.1.10). Genes: purU (BANG_02072, A0A7U8K648)
  (6R)-10-formyltetrahydrofolate + H2O = (6S)-5,6,7,8-tetrahydrofolate + formate + H(+) [RHEA:19833]

Pathway: IMP biosynthesis via de novo pathway (purine metabolism) in Brucella neotomae 5K33.
